A KEGG organism pathway
Organism: Micromonospora profundi (Prokaryotes > Bacteria > Actinomycetota > Micromonospora)
Genes are placed on KEGG's reference pathway by orthology. The organism may not use every step.

## Reaction sequence 1
1) Pyruvate + Thiamin diphosphate => 2-(alpha-Hydroxyethyl)thiamine diphosphate. Pyruvate + Thiamin diphosphate <=> 2-(alpha-Hydroxyethyl)thiamine diphosphate + CO2 (R00014, EC 1.2.4.1). Catalysed by pyruvate dehydrogenase E1 component: aceE (Q3V37_14530), Q3V37_00650.
2) 2-(alpha-Hydroxyethyl)thiamine diphosphate + Enzyme N6-(lipoyl)lysine <=> [Dihydrolipoyllysine-residue acetyltransferase] S-acetyldihydrolipoyllysine + Thiamin diphosphate (R03270, EC 1.2.4.1). Catalysed by pyruvate dehydrogenase E1 component: aceE, Q3V37_00650.
3) [Dihydrolipoyllysine-residue acetyltransferase] S-acetyldihydrolipoyllysine <=> Acetyl-CoA + Enzyme N6-(dihydrolipoyl)lysine. Acetyl-CoA + Enzyme N6-(dihydrolipoyl)lysine <=> CoA + [Dihydrolipoyllysine-residue acetyltransferase] S-acetyldihydrolipoyllysine (R02569, EC 2.3.1.12). Catalysed by pyruvate dehydrogenase E2 component (dihydrolipoyllysine-residue acetyltransferase): sucB (Q3V37_15355).
- Alternative to steps 1-3: Pyruvate => Acetyl-CoA. Pyruvate + CoA + NAD+ <=> Acetyl-CoA + CO2 + NADH + H+ (R00209, EC 1.2.1.104). Catalysed by pyruvate dehydrogenase E1 component: aceE, Q3V37_00650; dihydrolipoyl dehydrogenase: lpdA (Q3V37_15360); pyruvate dehydrogenase E2 component (dihydrolipoyllysine-residue acetyltransferase): sucB. Alternatively: 2 Reduced ferredoxin + Acetyl-CoA + CO2 + 2 H+ <=> 2 Oxidized ferredoxin + Pyruvate + CoA (R01196, EC 1.2.7.11). Catalysed by 2-oxoglutarate/2-oxoacid ferredoxin oxidoreductase subunit alpha: Q3V37_03625; 2-oxoglutarate/2-oxoacid ferredoxin oxidoreductase subunit beta: Q3V37_03630.
4) Enzyme N6-(dihydrolipoyl)lysine <=> Enzyme N6-(lipoyl)lysine. Enzyme N6-(dihydrolipoyl)lysine + NAD+ <=> Enzyme N6-(lipoyl)lysine + NADH + H+ (R07618, EC 1.8.1.4). Catalysed by dihydrolipoyl dehydrogenase: lpdA.

## Reaction sequence 2
1) Phosphoenolpyruvate + CO2 => Oxaloacetate. Orthophosphate + Oxaloacetate <=> H2O + Phosphoenolpyruvate + CO2 (R00345, EC 4.1.1.31). Catalysed by phosphoenolpyruvate carboxylase: ppc (Q3V37_02620).
2) Oxaloacetate <=> (S)-Malate. (S)-Malate + NAD+ <=> Oxaloacetate + NADH + H+ (R00342, EC 1.1.1.37). Catalysed by malate dehydrogenase: Q3V37_11055.

## Further reactions
- Pyruvate <=> Phosphoenolpyruvate. ATP + Pyruvate + Orthophosphate <=> AMP + Phosphoenolpyruvate + Diphosphate (R00206, EC 2.7.9.1). Catalysed by pyruvate, orthophosphate dikinase: ppdK (Q3V37_13835).
- Acetyl-CoA <=> Acetyl phosphate. Acetyl-CoA + Orthophosphate <=> CoA + Acetyl phosphate (R00230, EC 2.3.1.8). Catalysed by phosphate acetyltransferase: pta (Q3V37_11800).
- Phosphoenolpyruvate => Pyruvate. ATP + Pyruvate <=> ADP + Phosphoenolpyruvate (R00200, EC 2.7.1.40). Catalysed by pyruvate kinase: pyk (Q3V37_16290).
- Acetyl-CoA + Formate <=> Pyruvate. Acetyl-CoA + Formate <=> CoA + Pyruvate (R00212, EC 2.3.1.54). Catalysed by formate C-acetyltransferase: pflB (Q3V37_25630).
- Acetate <=> Acetyl adenylate. ATP + Acetate <=> Diphosphate + Acetyl adenylate (R00316, EC 6.2.1.1). Catalysed by acetyl-CoA synthetase: acs (Q3V37_05065).
- Acetyl adenylate <=> Acetyl-CoA. Acetyl adenylate + CoA <=> AMP + Acetyl-CoA (R00236, EC 6.2.1.1). Catalysed by acetyl-CoA synthetase: acs.
- Acetyl-CoA => Acetoacetyl-CoA. 2 Acetyl-CoA <=> CoA + Acetoacetyl-CoA (R00238, EC 2.3.1.9). Catalysed by acetyl-CoA C-acetyltransferase: Q3V37_12425, Q3V37_18240, Q3V37_19095, Q3V37_19205, Q3V37_28855, Q3V37_02460, Q3V37_04275.
- (S)-Malate <=> Pyruvate. (S)-Malate + NAD+ <=> Pyruvate + CO2 + NADH + H+ (R00214, EC 1.1.1.38). Catalysed by malate dehydrogenase (oxaloacetate-decarboxylating): Q3V37_11760, Q3V37_30430.
- Pyruvate => Acetate. Pyruvate + Ubiquinone + H2O <=> Acetate + Ubiquinol + CO2 (R03145, EC 1.2.5.1). Catalysed by pyruvate dehydrogenase (quinone): Q3V37_17020, Q3V37_20810.
- Acetyl-CoA => Malonyl-CoA. ATP + Acetyl-CoA + HCO3- <=> ADP + Orthophosphate + Malonyl-CoA (R00742, EC 6.4.1.2). Catalysed by acetyl-CoA carboxylase, biotin carboxylase subunit: Q3V37_22765, Q3V37_06760; acetyl-CoA carboxylase biotin carboxyl carrier protein: Q3V37_22770, Q3V37_11665; acetyl-CoA/propionyl-CoA/long-chain acyl-CoA carboxylase, biotin carboxylase, biotin carboxyl carrier protein: Q3V37_02860.
- Acetyl-CoA => alpha-Isopropylmalate. alpha-Isopropylmalate + CoA <=> Acetyl-CoA + 3-Methyl-2-oxobutanoic acid + H2O (R01213, EC 2.3.3.13). Catalysed by 2-isopropylmalate synthase: leuA (Q3V37_08275), cimA (Q3V37_00530).
- Phosphoenolpyruvate => Pyruvate. Nucleoside triphosphate + Pyruvate <=> NDP + Phosphoenolpyruvate (R02320, EC 2.7.1.40). Catalysed by pyruvate kinase: pyk.
- Oxaloacetate <=> Phosphoenolpyruvate. GTP + Oxaloacetate <=> GDP + Phosphoenolpyruvate + CO2 (R00431, EC 4.1.1.32). Catalysed by phosphoenolpyruvate carboxykinase (GTP): Q3V37_02750.
- Oxaloacetate <=> Phosphoenolpyruvate. ITP + Oxaloacetate <=> IDP + Phosphoenolpyruvate + CO2 (R00726, EC 4.1.1.32). Catalysed by phosphoenolpyruvate carboxykinase (GTP): Q3V37_02750.
- (S)-Malate <=> Fumarate. (S)-Malate <=> Fumarate + H2O (R01082, EC 4.2.1.2). Catalysed by fumarate hydratase, class I: Q3V37_08895; fumarate hydratase, class II: Q3V37_08910.
- Ethanol <=> Acetaldehyde. Ethanol + NADP+ <=> Acetaldehyde + NADPH + H+ (R00746, EC 1.1.1.2). Catalysed by alcohol dehydrogenase (NADP+): Q3V37_22285.
- Acetaldehyde <=> Acetyl-CoA. Acetaldehyde + CoA + NAD+ <=> Acetyl-CoA + NADH + H+ (R00228, EC 1.2.1.10). Catalysed by acetaldehyde dehydrogenase / alcohol dehydrogenase: adhE (Q3V37_25605); acetaldehyde dehydrogenase: Q3V37_13150.
- Acetaldehyde <=> Acetate. Acetaldehyde + NAD+ + H2O <=> Acetate + NADH + H+ (R00710, EC 1.2.1.3). Catalysed by aldehyde dehydrogenase (NAD+): Q3V37_23810, Q3V37_26955, Q3V37_02975.
- Acetaldehyde <=> Acetate. Acetaldehyde + NADP+ + H2O <=> Acetate + NADPH + H+ (R00711, EC 1.2.1.-). Catalysed by aldehyde dehydrogenase: Q3V37_02180.
- Ethanol <=> Acetaldehyde. Ethanol + NAD+ <=> Acetaldehyde + NADH + H+ (R00754, EC 1.1.1.1). Catalysed by S-(hydroxymethyl)glutathione dehydrogenase / alcohol dehydrogenase: Q3V37_26950; acetaldehyde dehydrogenase / alcohol dehydrogenase: adhE; alcohol dehydrogenase, propanol-preferring: Q3V37_28210.
- (R)-S-Lactoylglutathione => (R)-Lactate. (R)-S-Lactoylglutathione + H2O <=> Glutathione + (R)-Lactate (R01736, EC 3.1.2.6). Catalysed by hydroxyacylglutathione hydrolase: Q3V37_26865.
- (R)-S-Lactoylglutathione <=> Methylglyoxal. (R)-S-Lactoylglutathione <=> Glutathione + Methylglyoxal (R02530, EC 4.4.1.5). Catalysed by lactoylglutathione lyase: Q3V37_08060.

## Compounds on the reference map, across all species
Pyruvate; Acetyl-CoA; Acetate; Oxaloacetate; Succinate; Formate; Thiamin diphosphate; Phosphoenolpyruvate; Malonyl-CoA; Acetaldehyde; Fumarate; (S)-Malate; (S)-Lactate; Acetyl phosphate; (R)-Lactate; Acetoacetyl-CoA; (S)-Lactaldehyde; Ethanol; Methylglyoxal; (R)-Lactaldehyde; (R)-2-Hydroxybutane-1,2,4-tricarboxylate; (R)-2-Ethylmalate; alpha-Isopropylmalate; Acetylenedicarboxylate; (R)-S-Lactoylglutathione; 2-Hydroxyethylenedicarboxylate; 2-(alpha-Hydroxyethyl)thiamine diphosphate; Acetyl adenylate; 2-Propylmalate; Enzyme N6-(lipoyl)lysine; Enzyme N6-(dihydrolipoyl)lysine; [Dihydrolipoyllysine-residue acetyltransferase] S-acetyldihydrolipoyllysine

The pathway described above: Pyruvate metabolism - Micromonospora profundi
KEGG pathway mprn00620
Class: Metabolism > Carbohydrate metabolism

## Modules complete in this genome
- CAM (Crassulacean acid metabolism), dark (M00168)
- Pyruvate oxidation, pyruvate => acetyl-CoA (M00307)

## Related pathways
- Glycolysis / Gluconeogenesis; Citrate cycle (TCA cycle); Fatty acid biosynthesis; Alanine, aspartate and glutamate metabolism; Glycine, serine and threonine metabolism; Valine, leucine and isoleucine biosynthesis; Lysine biosynthesis; Glyoxylate and dicarboxylate metabolism; Propanoate metabolism; Butanoate metabolism; Nicotinate and nicotinamide metabolism; Biosynthesis of enediyne antibiotics
